Redox Metabolism in Herbiconiux solani NBRC 106740
Subsystem of EMBL GEMs Herbiconiux solani NBRC 106740, a genome-scale metabolic model of Herbiconiux solani NBRC 106740. It holds 3 reactions and 4 genes.
The model file names no subsystems; reactions are grouped by the subsystem or pathway that their identifiers have in BiGG, VMH, KEGG or MetaCyc, so a group may be only a fragment of its pathway.

1. Aldehyde dehydrogenase  formaldehyde  NAD (ALDD1), EC 1.2.1.46
   Formaldehyde + H2O + Nicotinamide adenine dinucleotide -> Formate + 2 H+ + Nicotinamide adenine dinucleotide - reduced  (cytosol)
   Genes: WP_066038554.1 or WP_066042331.1 or WP_066043379.1

2. BMNMSHS
   Mycothiol (reduced) + Bimane -> 2 H+ + Bimane conjugated mycothiol (mtb)  (cytosol)

3. Cys-1D-myo-inositol 2-deoxy-D-glucopyranoside synthase (CIGAMS)
   ATP + L-Cysteine + 1D-myo-inositol 2-deoxy-D-glucopyranoside -> AMP + 2 H+ + Diphosphate + Cys-1D-myo-inositol 2-deoxy-D-glucopyranoside  (cytosol)
   Genes: WP_066038823.1